FoF1-type ATP synthase in Methanobrevibacter ruminantium M1

Genome GCF_000024185.1 (Euryarchaeota); 1 of 12 orthologous groups present.

- AtpE, FoF1-type ATP synthase, membrane subunit c/Archaeal/vacuolar-type H+-ATPase, subunit K (COG0636; EC 7.1.2.2): MRU_RS03535 (WP_012955499.1, 161 aa)
Not found in this genome: AtpA (COG0056), AtpD (COG0055), AtpG (COG0224), AtpH (COG0712), AtpC (COG0355), AtpB (COG0356), AtpF (COG0711), AtpI (COG3312), AtpZ (COG5336), Atp1 (COG5756), AtpR (COG5757)
